Organism: Trifolium pratense
Source: PlantRegMap (part 1 of 7)
Method: promoter scan with the factor's binding motif, no further support

Genes with the motif in their promoter (7216):
GTPase OBG, SGT1-2, Tp57577_TGAC_v2_gene100, Tp57577_TGAC_v2_gene10003, Tp57577_TGAC_v2_gene10008, Tp57577_TGAC_v2_gene1002, Tp57577_TGAC_v2_gene10021, Tp57577_TGAC_v2_gene10026, Tp57577_TGAC_v2_gene10027, Tp57577_TGAC_v2_gene10028, Tp57577_TGAC_v2_gene10029, Tp57577_TGAC_v2_gene10034, Tp57577_TGAC_v2_gene10038, Tp57577_TGAC_v2_gene10041, Tp57577_TGAC_v2_gene10054, Tp57577_TGAC_v2_gene10055, Tp57577_TGAC_v2_gene10056, Tp57577_TGAC_v2_gene10060, Tp57577_TGAC_v2_gene10071, Tp57577_TGAC_v2_gene10077, Tp57577_TGAC_v2_gene10078, Tp57577_TGAC_v2_gene10096, Tp57577_TGAC_v2_gene10097, Tp57577_TGAC_v2_gene10099, Tp57577_TGAC_v2_gene10104,
Tp57577_TGAC_v2_gene10110, Tp57577_TGAC_v2_gene10116, Tp57577_TGAC_v2_gene10127, Tp57577_TGAC_v2_gene10137, Tp57577_TGAC_v2_gene10140, Tp57577_TGAC_v2_gene10146, Tp57577_TGAC_v2_gene10149, Tp57577_TGAC_v2_gene10151, Tp57577_TGAC_v2_gene10156, Tp57577_TGAC_v2_gene10159, Tp57577_TGAC_v2_gene1017, Tp57577_TGAC_v2_gene10173, Tp57577_TGAC_v2_gene10174, Tp57577_TGAC_v2_gene10177, Tp57577_TGAC_v2_gene10185, Tp57577_TGAC_v2_gene10186, Tp57577_TGAC_v2_gene10191, Tp57577_TGAC_v2_gene10193, Tp57577_TGAC_v2_gene1020, Tp57577_TGAC_v2_gene10202, Tp57577_TGAC_v2_gene10204, Tp57577_TGAC_v2_gene10205, Tp57577_TGAC_v2_gene10213, Tp57577_TGAC_v2_gene10222, Tp57577_TGAC_v2_gene10227,
Tp57577_TGAC_v2_gene10233, Tp57577_TGAC_v2_gene10235, Tp57577_TGAC_v2_gene10240, Tp57577_TGAC_v2_gene10242, Tp57577_TGAC_v2_gene10244, Tp57577_TGAC_v2_gene10248, Tp57577_TGAC_v2_gene1025, Tp57577_TGAC_v2_gene10251, Tp57577_TGAC_v2_gene10252, Tp57577_TGAC_v2_gene10256, Tp57577_TGAC_v2_gene10257, Tp57577_TGAC_v2_gene10275, Tp57577_TGAC_v2_gene1028, Tp57577_TGAC_v2_gene10283, Tp57577_TGAC_v2_gene1029, Tp57577_TGAC_v2_gene10290, Tp57577_TGAC_v2_gene10291, Tp57577_TGAC_v2_gene10293, Tp57577_TGAC_v2_gene10296, Tp57577_TGAC_v2_gene10298, Tp57577_TGAC_v2_gene10302, Tp57577_TGAC_v2_gene10312, Tp57577_TGAC_v2_gene10314, Tp57577_TGAC_v2_gene10317, Tp57577_TGAC_v2_gene10322,
Tp57577_TGAC_v2_gene10323, Tp57577_TGAC_v2_gene10330, Tp57577_TGAC_v2_gene10336, Tp57577_TGAC_v2_gene10338, Tp57577_TGAC_v2_gene10339, Tp57577_TGAC_v2_gene10341, Tp57577_TGAC_v2_gene10347, Tp57577_TGAC_v2_gene10353, Tp57577_TGAC_v2_gene10354, Tp57577_TGAC_v2_gene10356, Tp57577_TGAC_v2_gene10359, Tp57577_TGAC_v2_gene10360, Tp57577_TGAC_v2_gene10381, Tp57577_TGAC_v2_gene10387, Tp57577_TGAC_v2_gene10388, Tp57577_TGAC_v2_gene10389, Tp57577_TGAC_v2_gene1039, Tp57577_TGAC_v2_gene10393, Tp57577_TGAC_v2_gene10410, Tp57577_TGAC_v2_gene10416, Tp57577_TGAC_v2_gene10417, Tp57577_TGAC_v2_gene10418, Tp57577_TGAC_v2_gene10437, Tp57577_TGAC_v2_gene10440, Tp57577_TGAC_v2_gene10445,
Tp57577_TGAC_v2_gene10455, Tp57577_TGAC_v2_gene10458, Tp57577_TGAC_v2_gene10465, Tp57577_TGAC_v2_gene10470, Tp57577_TGAC_v2_gene10471, Tp57577_TGAC_v2_gene10474, Tp57577_TGAC_v2_gene10487, Tp57577_TGAC_v2_gene1049, Tp57577_TGAC_v2_gene10491, Tp57577_TGAC_v2_gene10500, Tp57577_TGAC_v2_gene10519, Tp57577_TGAC_v2_gene10522, Tp57577_TGAC_v2_gene10523, Tp57577_TGAC_v2_gene1053, Tp57577_TGAC_v2_gene10533, Tp57577_TGAC_v2_gene10535, Tp57577_TGAC_v2_gene10536, Tp57577_TGAC_v2_gene1054, Tp57577_TGAC_v2_gene10541, Tp57577_TGAC_v2_gene10542, Tp57577_TGAC_v2_gene10549, Tp57577_TGAC_v2_gene10558, Tp57577_TGAC_v2_gene10560, Tp57577_TGAC_v2_gene10561, Tp57577_TGAC_v2_gene10567,
Tp57577_TGAC_v2_gene10570, Tp57577_TGAC_v2_gene10575, Tp57577_TGAC_v2_gene10580, Tp57577_TGAC_v2_gene10582, Tp57577_TGAC_v2_gene10587, Tp57577_TGAC_v2_gene10588, Tp57577_TGAC_v2_gene10594, Tp57577_TGAC_v2_gene10603, Tp57577_TGAC_v2_gene10604, Tp57577_TGAC_v2_gene10611, Tp57577_TGAC_v2_gene10622, Tp57577_TGAC_v2_gene10625, Tp57577_TGAC_v2_gene1063, Tp57577_TGAC_v2_gene10634, Tp57577_TGAC_v2_gene10639, Tp57577_TGAC_v2_gene10647, Tp57577_TGAC_v2_gene10651, Tp57577_TGAC_v2_gene10654, Tp57577_TGAC_v2_gene10667, Tp57577_TGAC_v2_gene10669, Tp57577_TGAC_v2_gene10673, Tp57577_TGAC_v2_gene10677, Tp57577_TGAC_v2_gene10678, Tp57577_TGAC_v2_gene10690, Tp57577_TGAC_v2_gene10698,
Tp57577_TGAC_v2_gene10700, Tp57577_TGAC_v2_gene1071, Tp57577_TGAC_v2_gene10711, Tp57577_TGAC_v2_gene10713, Tp57577_TGAC_v2_gene1072, Tp57577_TGAC_v2_gene1073, Tp57577_TGAC_v2_gene10733, Tp57577_TGAC_v2_gene10738, Tp57577_TGAC_v2_gene10739, Tp57577_TGAC_v2_gene10743, Tp57577_TGAC_v2_gene10749, Tp57577_TGAC_v2_gene10762, Tp57577_TGAC_v2_gene1077, Tp57577_TGAC_v2_gene1078, Tp57577_TGAC_v2_gene10782, Tp57577_TGAC_v2_gene10787, Tp57577_TGAC_v2_gene10792, Tp57577_TGAC_v2_gene10803, Tp57577_TGAC_v2_gene10804, Tp57577_TGAC_v2_gene10805, Tp57577_TGAC_v2_gene10811, Tp57577_TGAC_v2_gene10814, Tp57577_TGAC_v2_gene10822, Tp57577_TGAC_v2_gene10851, Tp57577_TGAC_v2_gene10852,
Tp57577_TGAC_v2_gene10857, Tp57577_TGAC_v2_gene10867, Tp57577_TGAC_v2_gene10877, Tp57577_TGAC_v2_gene10894, Tp57577_TGAC_v2_gene10904, Tp57577_TGAC_v2_gene10905, Tp57577_TGAC_v2_gene10910, Tp57577_TGAC_v2_gene10911, Tp57577_TGAC_v2_gene10922, Tp57577_TGAC_v2_gene10950, Tp57577_TGAC_v2_gene10963, Tp57577_TGAC_v2_gene1097, Tp57577_TGAC_v2_gene10970, Tp57577_TGAC_v2_gene10974, Tp57577_TGAC_v2_gene10976, Tp57577_TGAC_v2_gene10978, Tp57577_TGAC_v2_gene10982, Tp57577_TGAC_v2_gene1099, Tp57577_TGAC_v2_gene11001, Tp57577_TGAC_v2_gene11005, Tp57577_TGAC_v2_gene11026, Tp57577_TGAC_v2_gene11027, Tp57577_TGAC_v2_gene1103, Tp57577_TGAC_v2_gene11047, Tp57577_TGAC_v2_gene11063,
Tp57577_TGAC_v2_gene11064, Tp57577_TGAC_v2_gene11079, Tp57577_TGAC_v2_gene1108, Tp57577_TGAC_v2_gene11093, Tp57577_TGAC_v2_gene111, Tp57577_TGAC_v2_gene11100, Tp57577_TGAC_v2_gene11101, Tp57577_TGAC_v2_gene11112, Tp57577_TGAC_v2_gene11118, Tp57577_TGAC_v2_gene11127, Tp57577_TGAC_v2_gene11139, Tp57577_TGAC_v2_gene11144, Tp57577_TGAC_v2_gene11152, Tp57577_TGAC_v2_gene11161, Tp57577_TGAC_v2_gene11163, Tp57577_TGAC_v2_gene11174, Tp57577_TGAC_v2_gene11178, Tp57577_TGAC_v2_gene1118, Tp57577_TGAC_v2_gene11184, Tp57577_TGAC_v2_gene11186, Tp57577_TGAC_v2_gene11187, Tp57577_TGAC_v2_gene11198, Tp57577_TGAC_v2_gene11199, Tp57577_TGAC_v2_gene11207, Tp57577_TGAC_v2_gene11209,
Tp57577_TGAC_v2_gene11211, Tp57577_TGAC_v2_gene11213, Tp57577_TGAC_v2_gene11221, Tp57577_TGAC_v2_gene11223, Tp57577_TGAC_v2_gene1123, Tp57577_TGAC_v2_gene1124, Tp57577_TGAC_v2_gene11240, Tp57577_TGAC_v2_gene11245, Tp57577_TGAC_v2_gene11247, Tp57577_TGAC_v2_gene11255, Tp57577_TGAC_v2_gene11266, Tp57577_TGAC_v2_gene11267, Tp57577_TGAC_v2_gene11269, Tp57577_TGAC_v2_gene11271, Tp57577_TGAC_v2_gene11276, Tp57577_TGAC_v2_gene11279, Tp57577_TGAC_v2_gene1128, Tp57577_TGAC_v2_gene11285, Tp57577_TGAC_v2_gene11286, Tp57577_TGAC_v2_gene11288, Tp57577_TGAC_v2_gene11292, Tp57577_TGAC_v2_gene11295, Tp57577_TGAC_v2_gene11299, Tp57577_TGAC_v2_gene11301, Tp57577_TGAC_v2_gene11303,
Tp57577_TGAC_v2_gene11306, Tp57577_TGAC_v2_gene11309, Tp57577_TGAC_v2_gene1131, Tp57577_TGAC_v2_gene11316, Tp57577_TGAC_v2_gene11318, Tp57577_TGAC_v2_gene11323, Tp57577_TGAC_v2_gene11327, Tp57577_TGAC_v2_gene11332, Tp57577_TGAC_v2_gene11339, Tp57577_TGAC_v2_gene11340, Tp57577_TGAC_v2_gene11348, Tp57577_TGAC_v2_gene11354, Tp57577_TGAC_v2_gene11357, Tp57577_TGAC_v2_gene11362, Tp57577_TGAC_v2_gene11380, Tp57577_TGAC_v2_gene11383, Tp57577_TGAC_v2_gene11384, Tp57577_TGAC_v2_gene11391, Tp57577_TGAC_v2_gene11400, Tp57577_TGAC_v2_gene11406, Tp57577_TGAC_v2_gene1141, Tp57577_TGAC_v2_gene11411, Tp57577_TGAC_v2_gene11423, Tp57577_TGAC_v2_gene11424, Tp57577_TGAC_v2_gene11429,
Tp57577_TGAC_v2_gene11435, Tp57577_TGAC_v2_gene11443, Tp57577_TGAC_v2_gene1145, Tp57577_TGAC_v2_gene11455, Tp57577_TGAC_v2_gene11472, Tp57577_TGAC_v2_gene11474, Tp57577_TGAC_v2_gene11475, Tp57577_TGAC_v2_gene11477, Tp57577_TGAC_v2_gene11479, Tp57577_TGAC_v2_gene11483, Tp57577_TGAC_v2_gene11485, Tp57577_TGAC_v2_gene11491, Tp57577_TGAC_v2_gene11496, Tp57577_TGAC_v2_gene11501, Tp57577_TGAC_v2_gene11505, Tp57577_TGAC_v2_gene11507, Tp57577_TGAC_v2_gene11512, Tp57577_TGAC_v2_gene11515, Tp57577_TGAC_v2_gene11518, Tp57577_TGAC_v2_gene11522, Tp57577_TGAC_v2_gene11523, Tp57577_TGAC_v2_gene11529, Tp57577_TGAC_v2_gene1153, Tp57577_TGAC_v2_gene11539, Tp57577_TGAC_v2_gene11545,
Tp57577_TGAC_v2_gene1155, Tp57577_TGAC_v2_gene11550, Tp57577_TGAC_v2_gene11551, Tp57577_TGAC_v2_gene11556, Tp57577_TGAC_v2_gene11559, Tp57577_TGAC_v2_gene11573, Tp57577_TGAC_v2_gene11576, Tp57577_TGAC_v2_gene11581, Tp57577_TGAC_v2_gene11582, Tp57577_TGAC_v2_gene11594, Tp57577_TGAC_v2_gene11595, Tp57577_TGAC_v2_gene11608, Tp57577_TGAC_v2_gene11615, Tp57577_TGAC_v2_gene11617, Tp57577_TGAC_v2_gene11619, Tp57577_TGAC_v2_gene11623, Tp57577_TGAC_v2_gene11625, Tp57577_TGAC_v2_gene11633, Tp57577_TGAC_v2_gene11641, Tp57577_TGAC_v2_gene11644, Tp57577_TGAC_v2_gene1165, Tp57577_TGAC_v2_gene11661, Tp57577_TGAC_v2_gene11669, Tp57577_TGAC_v2_gene11671, Tp57577_TGAC_v2_gene11676,
Tp57577_TGAC_v2_gene11683, Tp57577_TGAC_v2_gene11686, Tp57577_TGAC_v2_gene11690, Tp57577_TGAC_v2_gene11696, Tp57577_TGAC_v2_gene11698, Tp57577_TGAC_v2_gene11699, Tp57577_TGAC_v2_gene11714, Tp57577_TGAC_v2_gene11720, Tp57577_TGAC_v2_gene11725, Tp57577_TGAC_v2_gene11729, Tp57577_TGAC_v2_gene11736, Tp57577_TGAC_v2_gene1175, Tp57577_TGAC_v2_gene11750, Tp57577_TGAC_v2_gene11757, Tp57577_TGAC_v2_gene11763, Tp57577_TGAC_v2_gene11766, Tp57577_TGAC_v2_gene11767, Tp57577_TGAC_v2_gene11769, Tp57577_TGAC_v2_gene1177, Tp57577_TGAC_v2_gene11770, Tp57577_TGAC_v2_gene11780, Tp57577_TGAC_v2_gene11781, Tp57577_TGAC_v2_gene11782, Tp57577_TGAC_v2_gene11790, Tp57577_TGAC_v2_gene11799,
Tp57577_TGAC_v2_gene11800, Tp57577_TGAC_v2_gene11804, Tp57577_TGAC_v2_gene11807, Tp57577_TGAC_v2_gene11814, Tp57577_TGAC_v2_gene11816, Tp57577_TGAC_v2_gene11823, Tp57577_TGAC_v2_gene11825, Tp57577_TGAC_v2_gene11849, Tp57577_TGAC_v2_gene11851, Tp57577_TGAC_v2_gene11853, Tp57577_TGAC_v2_gene11854, Tp57577_TGAC_v2_gene11858, Tp57577_TGAC_v2_gene11868, Tp57577_TGAC_v2_gene11869, Tp57577_TGAC_v2_gene11872, Tp57577_TGAC_v2_gene11874, Tp57577_TGAC_v2_gene11875, Tp57577_TGAC_v2_gene11892, Tp57577_TGAC_v2_gene11896, Tp57577_TGAC_v2_gene11898, Tp57577_TGAC_v2_gene11899, Tp57577_TGAC_v2_gene11903, Tp57577_TGAC_v2_gene1191, Tp57577_TGAC_v2_gene11912, Tp57577_TGAC_v2_gene11913,
Tp57577_TGAC_v2_gene11916, Tp57577_TGAC_v2_gene11932, Tp57577_TGAC_v2_gene11934, Tp57577_TGAC_v2_gene11938, Tp57577_TGAC_v2_gene11948, Tp57577_TGAC_v2_gene11958, Tp57577_TGAC_v2_gene11963, Tp57577_TGAC_v2_gene11966, Tp57577_TGAC_v2_gene11969, Tp57577_TGAC_v2_gene1197, Tp57577_TGAC_v2_gene11971, Tp57577_TGAC_v2_gene11973, Tp57577_TGAC_v2_gene11974, Tp57577_TGAC_v2_gene11978, Tp57577_TGAC_v2_gene11982, Tp57577_TGAC_v2_gene11994, Tp57577_TGAC_v2_gene1200, Tp57577_TGAC_v2_gene12005, Tp57577_TGAC_v2_gene12016, Tp57577_TGAC_v2_gene12018, Tp57577_TGAC_v2_gene12020, Tp57577_TGAC_v2_gene12022, Tp57577_TGAC_v2_gene12024, Tp57577_TGAC_v2_gene12025, Tp57577_TGAC_v2_gene12030,
Tp57577_TGAC_v2_gene12036, Tp57577_TGAC_v2_gene12037, Tp57577_TGAC_v2_gene12046, Tp57577_TGAC_v2_gene1205, Tp57577_TGAC_v2_gene12050, Tp57577_TGAC_v2_gene12056, Tp57577_TGAC_v2_gene12058, Tp57577_TGAC_v2_gene12072, Tp57577_TGAC_v2_gene12075, Tp57577_TGAC_v2_gene12076, Tp57577_TGAC_v2_gene12080, Tp57577_TGAC_v2_gene12081, Tp57577_TGAC_v2_gene12086, Tp57577_TGAC_v2_gene12089, Tp57577_TGAC_v2_gene1209, Tp57577_TGAC_v2_gene12102, Tp57577_TGAC_v2_gene12106, Tp57577_TGAC_v2_gene1211, Tp57577_TGAC_v2_gene12120, Tp57577_TGAC_v2_gene12134, Tp57577_TGAC_v2_gene12135, Tp57577_TGAC_v2_gene12138, Tp57577_TGAC_v2_gene12144, Tp57577_TGAC_v2_gene12148, Tp57577_TGAC_v2_gene12154,
Tp57577_TGAC_v2_gene12158, Tp57577_TGAC_v2_gene12163, Tp57577_TGAC_v2_gene12166, Tp57577_TGAC_v2_gene1217, Tp57577_TGAC_v2_gene12170, Tp57577_TGAC_v2_gene12173, Tp57577_TGAC_v2_gene12174, Tp57577_TGAC_v2_gene12177, Tp57577_TGAC_v2_gene1218, Tp57577_TGAC_v2_gene12187, Tp57577_TGAC_v2_gene12189, Tp57577_TGAC_v2_gene12191, Tp57577_TGAC_v2_gene12192, Tp57577_TGAC_v2_gene12197, Tp57577_TGAC_v2_gene122, Tp57577_TGAC_v2_gene12208, Tp57577_TGAC_v2_gene12215, Tp57577_TGAC_v2_gene12216, Tp57577_TGAC_v2_gene12225, Tp57577_TGAC_v2_gene12228, Tp57577_TGAC_v2_gene12230, Tp57577_TGAC_v2_gene12239, Tp57577_TGAC_v2_gene1224, Tp57577_TGAC_v2_gene12243, Tp57577_TGAC_v2_gene12255,
Tp57577_TGAC_v2_gene12259, Tp57577_TGAC_v2_gene12266, Tp57577_TGAC_v2_gene12270, Tp57577_TGAC_v2_gene12271, Tp57577_TGAC_v2_gene12273, Tp57577_TGAC_v2_gene12274, Tp57577_TGAC_v2_gene12276, Tp57577_TGAC_v2_gene12282, Tp57577_TGAC_v2_gene12288, Tp57577_TGAC_v2_gene1229, Tp57577_TGAC_v2_gene12292, Tp57577_TGAC_v2_gene12293, Tp57577_TGAC_v2_gene12295, Tp57577_TGAC_v2_gene12305, Tp57577_TGAC_v2_gene12307, Tp57577_TGAC_v2_gene1231, Tp57577_TGAC_v2_gene12311, Tp57577_TGAC_v2_gene12313, Tp57577_TGAC_v2_gene1232, Tp57577_TGAC_v2_gene12330, Tp57577_TGAC_v2_gene12340, Tp57577_TGAC_v2_gene12343, Tp57577_TGAC_v2_gene12346, Tp57577_TGAC_v2_gene1235, Tp57577_TGAC_v2_gene12351,
Tp57577_TGAC_v2_gene12353, Tp57577_TGAC_v2_gene12359, Tp57577_TGAC_v2_gene12361, Tp57577_TGAC_v2_gene12366, Tp57577_TGAC_v2_gene12367, Tp57577_TGAC_v2_gene1237, Tp57577_TGAC_v2_gene12370, Tp57577_TGAC_v2_gene12382, Tp57577_TGAC_v2_gene12383, Tp57577_TGAC_v2_gene12391, Tp57577_TGAC_v2_gene12396, Tp57577_TGAC_v2_gene12400, Tp57577_TGAC_v2_gene12405, Tp57577_TGAC_v2_gene12423, Tp57577_TGAC_v2_gene12434, Tp57577_TGAC_v2_gene12437, Tp57577_TGAC_v2_gene12439, Tp57577_TGAC_v2_gene12444, Tp57577_TGAC_v2_gene12445, Tp57577_TGAC_v2_gene12472, Tp57577_TGAC_v2_gene12476, Tp57577_TGAC_v2_gene12481, Tp57577_TGAC_v2_gene12489, Tp57577_TGAC_v2_gene12491, Tp57577_TGAC_v2_gene12495,
Tp57577_TGAC_v2_gene12498, Tp57577_TGAC_v2_gene1250, Tp57577_TGAC_v2_gene12500, Tp57577_TGAC_v2_gene12507, Tp57577_TGAC_v2_gene12513, Tp57577_TGAC_v2_gene12515, Tp57577_TGAC_v2_gene1252, Tp57577_TGAC_v2_gene12522, Tp57577_TGAC_v2_gene12528, Tp57577_TGAC_v2_gene12530, Tp57577_TGAC_v2_gene12536, Tp57577_TGAC_v2_gene1254, Tp57577_TGAC_v2_gene12541, Tp57577_TGAC_v2_gene1255, Tp57577_TGAC_v2_gene12556, Tp57577_TGAC_v2_gene12557, Tp57577_TGAC_v2_gene12564, Tp57577_TGAC_v2_gene12568, Tp57577_TGAC_v2_gene12571, Tp57577_TGAC_v2_gene12572, Tp57577_TGAC_v2_gene12579, Tp57577_TGAC_v2_gene12583, Tp57577_TGAC_v2_gene12585, Tp57577_TGAC_v2_gene1259, Tp57577_TGAC_v2_gene12594,
Tp57577_TGAC_v2_gene126, Tp57577_TGAC_v2_gene12601, Tp57577_TGAC_v2_gene12603, Tp57577_TGAC_v2_gene12606, Tp57577_TGAC_v2_gene12609, Tp57577_TGAC_v2_gene12610, Tp57577_TGAC_v2_gene1262, Tp57577_TGAC_v2_gene12620, Tp57577_TGAC_v2_gene12624, Tp57577_TGAC_v2_gene12626, Tp57577_TGAC_v2_gene12636, Tp57577_TGAC_v2_gene12644, Tp57577_TGAC_v2_gene12660, Tp57577_TGAC_v2_gene12663, Tp57577_TGAC_v2_gene12670, Tp57577_TGAC_v2_gene12676, Tp57577_TGAC_v2_gene12678, Tp57577_TGAC_v2_gene12687, Tp57577_TGAC_v2_gene12707, Tp57577_TGAC_v2_gene12709, Tp57577_TGAC_v2_gene12710, Tp57577_TGAC_v2_gene1272, Tp57577_TGAC_v2_gene12727, Tp57577_TGAC_v2_gene12732, Tp57577_TGAC_v2_gene12733,
Tp57577_TGAC_v2_gene12738, Tp57577_TGAC_v2_gene12744, Tp57577_TGAC_v2_gene12750, Tp57577_TGAC_v2_gene12752, Tp57577_TGAC_v2_gene12757, Tp57577_TGAC_v2_gene12761, Tp57577_TGAC_v2_gene12776, Tp57577_TGAC_v2_gene12784, Tp57577_TGAC_v2_gene12785, Tp57577_TGAC_v2_gene12787, Tp57577_TGAC_v2_gene12792, Tp57577_TGAC_v2_gene12801, Tp57577_TGAC_v2_gene12802, Tp57577_TGAC_v2_gene12807, Tp57577_TGAC_v2_gene12815, Tp57577_TGAC_v2_gene12822, Tp57577_TGAC_v2_gene1283, Tp57577_TGAC_v2_gene12831, Tp57577_TGAC_v2_gene12836, Tp57577_TGAC_v2_gene12839, Tp57577_TGAC_v2_gene12844, Tp57577_TGAC_v2_gene12849, Tp57577_TGAC_v2_gene1285, Tp57577_TGAC_v2_gene12850, Tp57577_TGAC_v2_gene12854,
Tp57577_TGAC_v2_gene12859, Tp57577_TGAC_v2_gene12873, Tp57577_TGAC_v2_gene12874, Tp57577_TGAC_v2_gene12880, Tp57577_TGAC_v2_gene12883, Tp57577_TGAC_v2_gene12884, Tp57577_TGAC_v2_gene12885, Tp57577_TGAC_v2_gene12895, Tp57577_TGAC_v2_gene129, Tp57577_TGAC_v2_gene1290, Tp57577_TGAC_v2_gene12901, Tp57577_TGAC_v2_gene12906, Tp57577_TGAC_v2_gene12907, Tp57577_TGAC_v2_gene12909, Tp57577_TGAC_v2_gene12911, Tp57577_TGAC_v2_gene12914, Tp57577_TGAC_v2_gene12915, Tp57577_TGAC_v2_gene12917, Tp57577_TGAC_v2_gene12918, Tp57577_TGAC_v2_gene12937, Tp57577_TGAC_v2_gene12940, Tp57577_TGAC_v2_gene12944, Tp57577_TGAC_v2_gene12959, Tp57577_TGAC_v2_gene1296, Tp57577_TGAC_v2_gene12964,
Tp57577_TGAC_v2_gene12969, Tp57577_TGAC_v2_gene12971, Tp57577_TGAC_v2_gene12973, Tp57577_TGAC_v2_gene12980, Tp57577_TGAC_v2_gene12981, Tp57577_TGAC_v2_gene12983, Tp57577_TGAC_v2_gene12984, Tp57577_TGAC_v2_gene12995, Tp57577_TGAC_v2_gene13, Tp57577_TGAC_v2_gene13003, Tp57577_TGAC_v2_gene13008, Tp57577_TGAC_v2_gene13009, Tp57577_TGAC_v2_gene13010, Tp57577_TGAC_v2_gene13013, Tp57577_TGAC_v2_gene13014, Tp57577_TGAC_v2_gene13016, Tp57577_TGAC_v2_gene13018, Tp57577_TGAC_v2_gene13019, Tp57577_TGAC_v2_gene13021, Tp57577_TGAC_v2_gene13033, Tp57577_TGAC_v2_gene13035, Tp57577_TGAC_v2_gene13040, Tp57577_TGAC_v2_gene13042, Tp57577_TGAC_v2_gene13049, Tp57577_TGAC_v2_gene13055,
Tp57577_TGAC_v2_gene13056, Tp57577_TGAC_v2_gene13057, Tp57577_TGAC_v2_gene1306, Tp57577_TGAC_v2_gene13066, Tp57577_TGAC_v2_gene13079, Tp57577_TGAC_v2_gene13081, Tp57577_TGAC_v2_gene13091, Tp57577_TGAC_v2_gene13093, Tp57577_TGAC_v2_gene13098, Tp57577_TGAC_v2_gene1310, Tp57577_TGAC_v2_gene13101, Tp57577_TGAC_v2_gene13103, Tp57577_TGAC_v2_gene13107, Tp57577_TGAC_v2_gene13114, Tp57577_TGAC_v2_gene1313, Tp57577_TGAC_v2_gene13132, Tp57577_TGAC_v2_gene13138, Tp57577_TGAC_v2_gene13139, Tp57577_TGAC_v2_gene13140, Tp57577_TGAC_v2_gene13141, Tp57577_TGAC_v2_gene13145, Tp57577_TGAC_v2_gene13151, Tp57577_TGAC_v2_gene13160, Tp57577_TGAC_v2_gene13166, Tp57577_TGAC_v2_gene13167,
Tp57577_TGAC_v2_gene13170, Tp57577_TGAC_v2_gene13171, Tp57577_TGAC_v2_gene13173, Tp57577_TGAC_v2_gene13181, Tp57577_TGAC_v2_gene13183, Tp57577_TGAC_v2_gene13198, Tp57577_TGAC_v2_gene13206, Tp57577_TGAC_v2_gene13209, Tp57577_TGAC_v2_gene13214, Tp57577_TGAC_v2_gene1322, Tp57577_TGAC_v2_gene13220, Tp57577_TGAC_v2_gene13221, Tp57577_TGAC_v2_gene13229, Tp57577_TGAC_v2_gene13232, Tp57577_TGAC_v2_gene13236, Tp57577_TGAC_v2_gene1324, Tp57577_TGAC_v2_gene13241, Tp57577_TGAC_v2_gene13242, Tp57577_TGAC_v2_gene13247, Tp57577_TGAC_v2_gene13251, Tp57577_TGAC_v2_gene13252, Tp57577_TGAC_v2_gene13256, Tp57577_TGAC_v2_gene13261, Tp57577_TGAC_v2_gene13273, Tp57577_TGAC_v2_gene13280,
Tp57577_TGAC_v2_gene13295, Tp57577_TGAC_v2_gene13305, Tp57577_TGAC_v2_gene13307, Tp57577_TGAC_v2_gene13340, Tp57577_TGAC_v2_gene13352, Tp57577_TGAC_v2_gene13357, Tp57577_TGAC_v2_gene1336, Tp57577_TGAC_v2_gene13362, Tp57577_TGAC_v2_gene13368, Tp57577_TGAC_v2_gene13373, Tp57577_TGAC_v2_gene13375, Tp57577_TGAC_v2_gene13376, Tp57577_TGAC_v2_gene13384, Tp57577_TGAC_v2_gene13386, Tp57577_TGAC_v2_gene13387, Tp57577_TGAC_v2_gene13392, Tp57577_TGAC_v2_gene13393, Tp57577_TGAC_v2_gene13414, Tp57577_TGAC_v2_gene13416, Tp57577_TGAC_v2_gene1342, Tp57577_TGAC_v2_gene13420, Tp57577_TGAC_v2_gene13425, Tp57577_TGAC_v2_gene13426, Tp57577_TGAC_v2_gene13427, Tp57577_TGAC_v2_gene1344,
Tp57577_TGAC_v2_gene13446, Tp57577_TGAC_v2_gene13454, Tp57577_TGAC_v2_gene1346, Tp57577_TGAC_v2_gene13464, Tp57577_TGAC_v2_gene13466, Tp57577_TGAC_v2_gene13468, Tp57577_TGAC_v2_gene1348, Tp57577_TGAC_v2_gene13480, Tp57577_TGAC_v2_gene13494, Tp57577_TGAC_v2_gene13495, Tp57577_TGAC_v2_gene135, Tp57577_TGAC_v2_gene1350, Tp57577_TGAC_v2_gene13503, Tp57577_TGAC_v2_gene13517, Tp57577_TGAC_v2_gene13519, Tp57577_TGAC_v2_gene13525, Tp57577_TGAC_v2_gene13540, Tp57577_TGAC_v2_gene13546, Tp57577_TGAC_v2_gene13554, Tp57577_TGAC_v2_gene13555, Tp57577_TGAC_v2_gene13559, Tp57577_TGAC_v2_gene13573, Tp57577_TGAC_v2_gene13577, Tp57577_TGAC_v2_gene13587, Tp57577_TGAC_v2_gene13602,
Tp57577_TGAC_v2_gene13619, Tp57577_TGAC_v2_gene13626, Tp57577_TGAC_v2_gene13635, Tp57577_TGAC_v2_gene1364, Tp57577_TGAC_v2_gene13652, Tp57577_TGAC_v2_gene13658, Tp57577_TGAC_v2_gene13660, Tp57577_TGAC_v2_gene13693, Tp57577_TGAC_v2_gene13694, Tp57577_TGAC_v2_gene13696, Tp57577_TGAC_v2_gene13699, Tp57577_TGAC_v2_gene13702, Tp57577_TGAC_v2_gene13709, Tp57577_TGAC_v2_gene13715, Tp57577_TGAC_v2_gene13717, Tp57577_TGAC_v2_gene13725, Tp57577_TGAC_v2_gene13732, Tp57577_TGAC_v2_gene13733, Tp57577_TGAC_v2_gene13735, Tp57577_TGAC_v2_gene1374, Tp57577_TGAC_v2_gene13746, Tp57577_TGAC_v2_gene13751, Tp57577_TGAC_v2_gene13758, Tp57577_TGAC_v2_gene1376, Tp57577_TGAC_v2_gene13762,
Tp57577_TGAC_v2_gene13766, Tp57577_TGAC_v2_gene13767, Tp57577_TGAC_v2_gene1377, Tp57577_TGAC_v2_gene13776, Tp57577_TGAC_v2_gene13778, Tp57577_TGAC_v2_gene13779, Tp57577_TGAC_v2_gene13782, Tp57577_TGAC_v2_gene13784, Tp57577_TGAC_v2_gene13792, Tp57577_TGAC_v2_gene13797, Tp57577_TGAC_v2_gene13799, Tp57577_TGAC_v2_gene13813, Tp57577_TGAC_v2_gene13826, Tp57577_TGAC_v2_gene13829, Tp57577_TGAC_v2_gene13831, Tp57577_TGAC_v2_gene1384, Tp57577_TGAC_v2_gene13853, Tp57577_TGAC_v2_gene13857, Tp57577_TGAC_v2_gene13859, Tp57577_TGAC_v2_gene1386, Tp57577_TGAC_v2_gene13861, Tp57577_TGAC_v2_gene13862, Tp57577_TGAC_v2_gene13864, Tp57577_TGAC_v2_gene13866, Tp57577_TGAC_v2_gene13867,
Tp57577_TGAC_v2_gene13893, Tp57577_TGAC_v2_gene13898, Tp57577_TGAC_v2_gene13900, Tp57577_TGAC_v2_gene13916, Tp57577_TGAC_v2_gene13923, Tp57577_TGAC_v2_gene13959, Tp57577_TGAC_v2_gene13960, Tp57577_TGAC_v2_gene13968, Tp57577_TGAC_v2_gene13972, Tp57577_TGAC_v2_gene13977, Tp57577_TGAC_v2_gene13980, Tp57577_TGAC_v2_gene13983, Tp57577_TGAC_v2_gene13994, Tp57577_TGAC_v2_gene14000, Tp57577_TGAC_v2_gene14001, Tp57577_TGAC_v2_gene1401, Tp57577_TGAC_v2_gene14012, Tp57577_TGAC_v2_gene14019, Tp57577_TGAC_v2_gene1402, Tp57577_TGAC_v2_gene14024, Tp57577_TGAC_v2_gene14029, Tp57577_TGAC_v2_gene14034, Tp57577_TGAC_v2_gene14036, Tp57577_TGAC_v2_gene14042, Tp57577_TGAC_v2_gene14048,
Tp57577_TGAC_v2_gene1405, Tp57577_TGAC_v2_gene14053, Tp57577_TGAC_v2_gene14058, Tp57577_TGAC_v2_gene1406, Tp57577_TGAC_v2_gene14061, Tp57577_TGAC_v2_gene14068, Tp57577_TGAC_v2_gene1407, Tp57577_TGAC_v2_gene14081, Tp57577_TGAC_v2_gene14087, Tp57577_TGAC_v2_gene14088, Tp57577_TGAC_v2_gene14095, Tp57577_TGAC_v2_gene14099, Tp57577_TGAC_v2_gene14108, Tp57577_TGAC_v2_gene14109, Tp57577_TGAC_v2_gene14110, Tp57577_TGAC_v2_gene1412, Tp57577_TGAC_v2_gene14126, Tp57577_TGAC_v2_gene14128, Tp57577_TGAC_v2_gene14130, Tp57577_TGAC_v2_gene14138, Tp57577_TGAC_v2_gene14147, Tp57577_TGAC_v2_gene14149, Tp57577_TGAC_v2_gene14150, Tp57577_TGAC_v2_gene14163, Tp57577_TGAC_v2_gene14169,
Tp57577_TGAC_v2_gene14170, Tp57577_TGAC_v2_gene14176, Tp57577_TGAC_v2_gene14185, Tp57577_TGAC_v2_gene14189, Tp57577_TGAC_v2_gene14203, Tp57577_TGAC_v2_gene14209, Tp57577_TGAC_v2_gene14221, Tp57577_TGAC_v2_gene14235, Tp57577_TGAC_v2_gene14243, Tp57577_TGAC_v2_gene14244, Tp57577_TGAC_v2_gene14247, Tp57577_TGAC_v2_gene14249, Tp57577_TGAC_v2_gene1425, Tp57577_TGAC_v2_gene14251, Tp57577_TGAC_v2_gene14257, Tp57577_TGAC_v2_gene1426, Tp57577_TGAC_v2_gene14261, Tp57577_TGAC_v2_gene14265, Tp57577_TGAC_v2_gene14267, Tp57577_TGAC_v2_gene14268, Tp57577_TGAC_v2_gene14274, Tp57577_TGAC_v2_gene14293, Tp57577_TGAC_v2_gene14311, Tp57577_TGAC_v2_gene14317, Tp57577_TGAC_v2_gene14318,
Tp57577_TGAC_v2_gene14330, Tp57577_TGAC_v2_gene14331, Tp57577_TGAC_v2_gene14338, Tp57577_TGAC_v2_gene14342, Tp57577_TGAC_v2_gene14343, Tp57577_TGAC_v2_gene14347, Tp57577_TGAC_v2_gene14351, Tp57577_TGAC_v2_gene14354, Tp57577_TGAC_v2_gene14361, Tp57577_TGAC_v2_gene14377, Tp57577_TGAC_v2_gene14381, Tp57577_TGAC_v2_gene14387, Tp57577_TGAC_v2_gene1439, Tp57577_TGAC_v2_gene14399, Tp57577_TGAC_v2_gene14402, Tp57577_TGAC_v2_gene14405, Tp57577_TGAC_v2_gene14406, Tp57577_TGAC_v2_gene14412, Tp57577_TGAC_v2_gene14418, Tp57577_TGAC_v2_gene1443, Tp57577_TGAC_v2_gene14433, Tp57577_TGAC_v2_gene14435, Tp57577_TGAC_v2_gene14442, Tp57577_TGAC_v2_gene14449, Tp57577_TGAC_v2_gene14450,
Tp57577_TGAC_v2_gene14453, Tp57577_TGAC_v2_gene14458, Tp57577_TGAC_v2_gene1446, Tp57577_TGAC_v2_gene14469, Tp57577_TGAC_v2_gene14476, Tp57577_TGAC_v2_gene1448, Tp57577_TGAC_v2_gene14483, Tp57577_TGAC_v2_gene14489, Tp57577_TGAC_v2_gene14496, Tp57577_TGAC_v2_gene14503, Tp57577_TGAC_v2_gene14504, Tp57577_TGAC_v2_gene14506, Tp57577_TGAC_v2_gene14509, Tp57577_TGAC_v2_gene14516, Tp57577_TGAC_v2_gene14517, Tp57577_TGAC_v2_gene14519, Tp57577_TGAC_v2_gene14531, Tp57577_TGAC_v2_gene14533, Tp57577_TGAC_v2_gene14534, Tp57577_TGAC_v2_gene14547, Tp57577_TGAC_v2_gene14551, Tp57577_TGAC_v2_gene14566, Tp57577_TGAC_v2_gene14572, Tp57577_TGAC_v2_gene14583, Tp57577_TGAC_v2_gene14585,
Tp57577_TGAC_v2_gene14587, Tp57577_TGAC_v2_gene14594, Tp57577_TGAC_v2_gene14597, Tp57577_TGAC_v2_gene14600, Tp57577_TGAC_v2_gene14605, Tp57577_TGAC_v2_gene1461, Tp57577_TGAC_v2_gene14615, Tp57577_TGAC_v2_gene14616, Tp57577_TGAC_v2_gene14617, Tp57577_TGAC_v2_gene14618, Tp57577_TGAC_v2_gene1462, Tp57577_TGAC_v2_gene14624, Tp57577_TGAC_v2_gene14628, Tp57577_TGAC_v2_gene14638, Tp57577_TGAC_v2_gene14640, Tp57577_TGAC_v2_gene14647, Tp57577_TGAC_v2_gene14652, Tp57577_TGAC_v2_gene14653, Tp57577_TGAC_v2_gene14656, Tp57577_TGAC_v2_gene14660, Tp57577_TGAC_v2_gene14663, Tp57577_TGAC_v2_gene14665, Tp57577_TGAC_v2_gene14686, Tp57577_TGAC_v2_gene14694, Tp57577_TGAC_v2_gene14695,
Tp57577_TGAC_v2_gene14699, Tp57577_TGAC_v2_gene1470, Tp57577_TGAC_v2_gene14700, Tp57577_TGAC_v2_gene14709, Tp57577_TGAC_v2_gene14714, Tp57577_TGAC_v2_gene14718, Tp57577_TGAC_v2_gene14729, Tp57577_TGAC_v2_gene14736, Tp57577_TGAC_v2_gene14739, Tp57577_TGAC_v2_gene14740, Tp57577_TGAC_v2_gene14744, Tp57577_TGAC_v2_gene14750, Tp57577_TGAC_v2_gene14759, Tp57577_TGAC_v2_gene14773, Tp57577_TGAC_v2_gene14778, Tp57577_TGAC_v2_gene14792, Tp57577_TGAC_v2_gene14795, Tp57577_TGAC_v2_gene14804, Tp57577_TGAC_v2_gene1482, Tp57577_TGAC_v2_gene14824, Tp57577_TGAC_v2_gene14832, Tp57577_TGAC_v2_gene1484, Tp57577_TGAC_v2_gene14843, Tp57577_TGAC_v2_gene14844, Tp57577_TGAC_v2_gene14845,
Tp57577_TGAC_v2_gene14846, Tp57577_TGAC_v2_gene14848, Tp57577_TGAC_v2_gene14849, Tp57577_TGAC_v2_gene14853, Tp57577_TGAC_v2_gene14857, Tp57577_TGAC_v2_gene14860, Tp57577_TGAC_v2_gene14865, Tp57577_TGAC_v2_gene14875, Tp57577_TGAC_v2_gene14877, Tp57577_TGAC_v2_gene14878, Tp57577_TGAC_v2_gene1488, Tp57577_TGAC_v2_gene14893, Tp57577_TGAC_v2_gene14907, Tp57577_TGAC_v2_gene14909, Tp57577_TGAC_v2_gene14918, Tp57577_TGAC_v2_gene1492, Tp57577_TGAC_v2_gene1494, Tp57577_TGAC_v2_gene14957, Tp57577_TGAC_v2_gene14963, Tp57577_TGAC_v2_gene14966, Tp57577_TGAC_v2_gene14969, Tp57577_TGAC_v2_gene1498, Tp57577_TGAC_v2_gene14983, Tp57577_TGAC_v2_gene14984, Tp57577_TGAC_v2_gene14998,
Tp57577_TGAC_v2_gene14999, Tp57577_TGAC_v2_gene15005, Tp57577_TGAC_v2_gene15011, Tp57577_TGAC_v2_gene15018, Tp57577_TGAC_v2_gene15027, Tp57577_TGAC_v2_gene15035, Tp57577_TGAC_v2_gene1504, Tp57577_TGAC_v2_gene1505, Tp57577_TGAC_v2_gene15053, Tp57577_TGAC_v2_gene15055, Tp57577_TGAC_v2_gene15057, Tp57577_TGAC_v2_gene15080, Tp57577_TGAC_v2_gene15082, Tp57577_TGAC_v2_gene15086, Tp57577_TGAC_v2_gene15087, Tp57577_TGAC_v2_gene15103, Tp57577_TGAC_v2_gene15105, Tp57577_TGAC_v2_gene15109, Tp57577_TGAC_v2_gene15111, Tp57577_TGAC_v2_gene15112, Tp57577_TGAC_v2_gene15113, Tp57577_TGAC_v2_gene15121, Tp57577_TGAC_v2_gene15125, Tp57577_TGAC_v2_gene15131, Tp57577_TGAC_v2_gene1515,
Tp57577_TGAC_v2_gene15167, Tp57577_TGAC_v2_gene15170, Tp57577_TGAC_v2_gene15174, Tp57577_TGAC_v2_gene15175, Tp57577_TGAC_v2_gene15177, Tp57577_TGAC_v2_gene1518, Tp57577_TGAC_v2_gene15181, Tp57577_TGAC_v2_gene15184, Tp57577_TGAC_v2_gene15187, Tp57577_TGAC_v2_gene15188, Tp57577_TGAC_v2_gene15189, Tp57577_TGAC_v2_gene15200, Tp57577_TGAC_v2_gene15209, Tp57577_TGAC_v2_gene1521, Tp57577_TGAC_v2_gene15214, Tp57577_TGAC_v2_gene15220, Tp57577_TGAC_v2_gene15239, Tp57577_TGAC_v2_gene15240, Tp57577_TGAC_v2_gene15242, Tp57577_TGAC_v2_gene15245, Tp57577_TGAC_v2_gene15248, Tp57577_TGAC_v2_gene15250, Tp57577_TGAC_v2_gene15262, Tp57577_TGAC_v2_gene15264, Tp57577_TGAC_v2_gene15266

Regulon: Tp57577_TGAC_v2_gene37734 targets
